Pathway: Sulfur relay system - Bordetella bronchialis
KEGG pathway bbro04122
Organism: Bordetella bronchialis (Prokaryotes > Bacteria > Betaproteobacteria > Bordetella)
Genes are placed on KEGG's reference pathway by orthology. The organism may not use every step.
Class: Genetic Information Processing > Folding, sorting and degradation

Ubiquitin and ubiquitin-like proteins (Ubls) are signalling messengers that control many cellular functions, such as cell proliferation, apoptosis, and DNA repair. It is suggested that Ub-protein modification evolved from prokaryotic sulfurtransfer systems. Molybdenum cofactor (Moco) and thiamin are sulfur-containing cofactors whose biosynthesis includes a key sulfur transfer step that uses unique sulfur carrier proteins, MoaD and ThiS. Ubiquitin, MoaD, and ThiS are all structurally related proteins whose C-termini are activated through adenylation by homologous E1-like enzymes. s2T biosynthesis may share similar chemistry with Moco and thiamin synthesis. In Saccharomyces cerevisiae, Urm1 and Uba4 function as part of a ubl protein conjugation system, though they have sequence homology to bacterial sulfur-transfer enzymes and the ability to function in sulfur transfer.

[Interactions and regulation (reference wiring, genes placed by orthology)]
BAU06_16100 [iscS] activates BAU06_01735 [TST]/BAU06_02335 [TST]/BAU06_17280 [TST].
BAU06_16100 [iscS] activates BAU06_23970 [moeB].

[Genes]
BAU06_16675: tRNA 2-thiouridine(34) synthase MnmA [K00566; EC 2.8.1.13]
BAU06_01735: 3-mercaptopyruvate sulfurtransferase [K01011; EC 2.8.1.1, 2.8.1.2]
BAU06_02335: hypothetical protein [K01011; EC 2.8.1.1, 2.8.1.2]
BAU06_17280: 3-mercaptopyruvate sulfurtransferase [K01011; EC 2.8.1.1, 2.8.1.2]
BAU06_21785: molybdenum cofactor biosynthesis protein MoaE [K03635; EC 2.8.1.12]
BAU06_21765: molybdenum cofactor biosynthesis protein C [K03637; EC 4.6.1.17]
BAU06_21790: molybdenum cofactor biosynthesis protein B [K03638; EC 2.7.7.75]
BAU06_21805: cyclic pyranopterin phosphate synthase [K03639; EC 4.1.99.22]
BAU06_04945: molybdopterin adenylyltransferase [K03831; EC 2.7.7.75]
BAU06_16100: cysteine desulfurase IscS [K04487; EC 2.8.1.7]
BAU06_23970: molybdopterin biosynthesis protein MoeB [K21029; EC 2.7.7.80]
